Hormone signaling - Encephalitozoon hellem
KEGG pathway ehe04081
Organism: Encephalitozoon hellem (Eukaryotes > Fungi > Fungi incertae sedis > Microsporidia)
The steps and any description are KEGG's general ones. This genome's genes are matched to them by orthology.
Class: Environmental Information Processing > Signaling molecules and interaction

[Genes]
- EHEL_100360: Rho GTPase [K04513]
